# Nutrient uptake > iron uptake > long-distance iron transport > Fe(III) chelator protein

Organism: Arabidopsis thaliana
Source: MapMan bin assignment (Mercator4 X4, Ensembl Plants 39)

Genes assigned to this bin (2):
- IREG1 (iron regulated 1)
- IREG2 (iron regulated 2)

Identifier: 25.4.6.2
Parent bin: Nutrient uptake > iron uptake > long-distance iron transport
